Myo-inositol degradation into D-glucuronate in Rhizoctonia solani AG-1 IB

Class: Polyol metabolism. Proteins placed by automatic annotation (unreviewed entries).

Sub-pathway: D-glucuronate from myo-inositol
Step 1 of 1: inositol oxygenase (EC 1.13.99.1). Genes: RSOLAG1IB_02133 (A0A0B7FKF0)
  myo-inositol + O2 = D-glucuronate + H2O + H(+) [RHEA:23696]
